Heme O biosynthesis in Conexibacter arvalis

Class: Porphyrin-containing compound metabolism. Proteins placed by automatic annotation (unreviewed entries).

Sub-pathway: heme O from protoheme
Step 1 of 1: heme o synthase (EC 2.5.1.141). Genes: ctaB (BDZ31_002032, A0A840IC84)
  heme b + (2E,6E)-farnesyl diphosphate + H2O = Fe(II)-heme o + diphosphate [RHEA:28070]
